Organism: Carica papaya
Source: MapMan bin assignment (PLAZA 5.0)

Ribosomal arginine N-methyltransferase (1):
Cpa.g.sc169.35

MapMan bin: Protein biosynthesis > ribosome biogenesis > ribosome assembly
Identifier: 17.1.4
Parent bin: Protein biosynthesis > ribosome biogenesis
Child terms with annotated genes: Protein biosynthesis > ribosome biogenesis > ribosome assembly > ribosomal protein arginine N-methyltransferase (PRMT3) (1)
